Thyroid hormone biosynthesis in Pluvianellus socialis

Class: Hormone biosynthesis. Proteins placed by automatic annotation (unreviewed entries).

Member: NAD(P)H oxidase (H2O2-forming) (EC 1.6.3.1). Genes: Duox2 (PLUSOC_R10076, A0A7L3CVD4)
  NADPH + O2 + H(+) = H2O2 + NADP(+) [RHEA:11260]
  NADH + O2 + H(+) = H2O2 + NAD(+) [RHEA:11264]
Member: iodide peroxidase (EC 1.11.1.8). Genes: Tpo (PLUSOC_R09607, A0A7L3DB92)
  [thyroglobulin]-3-iodo-L-tyrosine + [thyroglobulin]-3,5-diiodo-L-tyrosine + H2O2 = [thyroglobulin]-3,3',5-triiodo-L-thyronine + [thyroglobulin]-dehydroalanine + 2 H2O [RHEA:48968]
  [thyroglobulin]-3-iodo-L-tyrosine + iodide + H2O2 + H(+) = [thyroglobulin]-3,5-diiodo-L-tyrosine + 2 H2O [RHEA:48960]
  2 iodide + H2O2 + 2 H(+) = diiodine + 2 H2O [RHEA:23336]
  [thyroglobulin]-L-tyrosine + iodide + H2O2 + H(+) = [thyroglobulin]-3-iodo-L-tyrosine + 2 H2O [RHEA:48956]
  2 [thyroglobulin]-3,5-diiodo-L-tyrosine + H2O2 = [thyroglobulin]-L-thyroxine + [thyroglobulin]-dehydroalanine + 2 H2O [RHEA:48964]
